Coenzyme A biosynthesis in Bartonella henselae str. Houston-1

Class: Cofactor biosynthesis. Proteins placed by automatic annotation (unreviewed entries).

Sub-pathway: CoA from (R)-pantothenate
Step 1 of 5: pantothenate kinase (EC 2.7.1.33). Genes: coaA (BH02050, A0A0H3LXA5)
  (R)-pantothenate + ATP = (R)-4'-phosphopantothenate + ADP + H(+) [RHEA:16373]
Step 3 of 5: phosphopantothenoylcysteine decarboxylase (EC 4.1.1.36); phosphopantothenate--cysteine ligase (CTP) (EC 6.3.2.5). Genes: dfp (BH00380, A0A0H3LVL4)
  N-[(R)-4-phosphopantothenoyl]-L-cysteine + H(+) = (R)-4'-phosphopantetheine + CO2 [RHEA:16793]
  (R)-4'-phosphopantothenate + L-cysteine + CTP = N-[(R)-4-phosphopantothenoyl]-L-cysteine + CMP + diphosphate + H(+) [RHEA:19397]
